Tyrosine metabolism in Peptoniphilus phoceensis SIT15
Subsystem of AGORA2 Peptoniphilus phoceensis SIT15, a genome-scale metabolic model of Peptoniphilus phoceensis SIT15, version 2.01. It holds 3 reactions and 5 genes.
Reactions are grouped by the subsystem they have in other AGORA2 strains.

- 4-fumarylacetoacetate(2-) + Water => Acetoacetate + Fumarate + proton in the cytoplasm. Fumarylacetoacetase (EC 3.7.1.2), encoded by BN3657_RS02670.
- Nicotinamide adenine dinucleotide + Prephenate => 3-(4-hydroxyphenyl)pyruvate + Carbon dioxide + Nicotinamide adenine dinucleotide - reduced in the cytoplasm. prephenate dehydrogenase (EC 1.3.1.12), encoded by BN3657_RS06850.
- 2-Oxoglutarate + L-tyrosine <=> 3-(4-hydroxyphenyl)pyruvate + L-glutamate in the cytoplasm. Tyrosine Transaminase (EC 2.6.1.1, 2.6.1.5, 2.6.1.57, 2.6.1.9), encoded by BN3657_RS03775 or BN3657_RS04815 or BN3657_RS02295.

Genes: BN3657_RS02670, BN3657_RS06850, BN3657_RS03775, BN3657_RS04815, BN3657_RS02295